Cell wall organisation > hemicellulose > xylan > biosynthesis > glucuronosyltransferase activities
Spirodela polyrhiza, MapMan bin assignment (MapMan store resource 545)

Identifier: 21.2.2.1.2
Parent bin: Cell wall organisation > hemicellulose > xylan > biosynthesis
Child terms with annotated genes: Cell wall organisation > hemicellulose > xylan > biosynthesis > glucuronosyltransferase activities > glucuronosyltransferase (GUX) (2); Cell wall organisation > hemicellulose > xylan > biosynthesis > glucuronosyltransferase activities > glucuronoxylan glucuronosyltransferase (IRX7) (1)

Cell wall organisation > hemicellulose > xylan > biosynthesis > glucuronosyltransferase activities > glucuronosyltransferase (GUX) (2):
- spipo15g0019300
- spipo4g0090700

Cell wall organisation > hemicellulose > xylan > biosynthesis > glucuronosyltransferase activities > glucuronoxylan glucuronosyltransferase (IRX7) (1):
- spipo1g0029100
